Reactions with no subsystem in Minicystis rosea (part 2 of 2)
Subsystem of Minicystis-rosea (paromita98/RECONSTRUCTION-OF-GENOME-SCALE-METABOLIC-MODEL), a genome-scale metabolic model of Minicystis rosea. It holds 303 reactions and 95 genes.

139. FUMt3 (rxn10901_c0)
   Fumarate [cytosol] + H+ [extracellular space] → H+ [cytosol] + Fumarate [extracellular space]
   Genes: NZ_CP016211_1_14621575_14619974 or NZ_CP016211_1_8205042_8203801

140. protoporphyrinogen oxidase (anaerobic) (rxn09180_c0), EC 1.3.3.4
   3 Fumarate + ProtoporphyrinogenIX → 3 Succinate + Protoporphyrin  (cytosol)

141. protoheme ferro-lyase (protoporphyrin-forming) (rxn00224_c0), EC 4.99.1.1
   Fe2+ + Protoporphyrin ⇌ 2 H+ + Heme  (cytosol)

142. heme-transporting ATPase (rxn09115_c0), EC 3.6.3.41
   H2O [cytosol] + ATP [cytosol] + Heme [cytosol] → H+ [cytosol] + ADP [cytosol] + Phosphate [cytosol] + Heme [extracellular space]
   Genes: NZ_CP016211_1_3291285_3293006

143. Heme transport via ABC system (rxn05148_c0)
   H2O [cytosol] + ATP [cytosol] + Heme [extracellular space] → H+ [cytosol] + ADP [cytosol] + Phosphate [cytosol] + Heme [cytosol]
   Genes: NZ_CP016211_1_3291285_3293006

144. transport of benzoate [periplasm-cytosol](secondary symport) irreversible (rxn12435_c0)
   H+ [extracellular space] + Benzoate [extracellular space] ⇌ H+ [cytosol] + Benzoate [cytosol]
   Genes: NZ_CP016211_1_8205042_8203801

145. transport of fe+2 [extraorganism-cytosol](secondary symport) (rxn12504_c0)
   H+ [extracellular space] + Fe2+ [periplasm] → H+ [cytosol] + Fe2+ [cytosol]

146. Transport of Fe2+ (rxn08473_c0)
   H+ [extracellular space] + Fe2+ [extracellular space] ⇌ H+ [cytosol] + Fe2+ [cytosol]
   MetaNetX MNXR99501

147. iron (Fe+2) transport out via proton antiport (periplasm) (rxn08474_c0)
   Fe2+ [cytosol] + H+ [extracellular space] → H+ [cytosol] + Fe2+ [extracellular space]
   MetaNetX MNXR99506

148. iron (II) transport via ABC system (rxn05555_c0)
   H2O [cytosol] + ATP [cytosol] + Fe2+ [extracellular space] → H+ [cytosol] + Fe2+ [cytosol] + ADP [cytosol] + Phosphate [cytosol]
   Genes: NZ_CP016211_1_10597470_10595557 or NZ_CP016211_1_12141069_12140023 or NZ_CP016211_1_5196099_5195023 or NZ_CP016211_1_5372535_5370307 or NZ_CP016211_1_5605187_5603820 or NZ_CP016211_1_6748159_6746456 or NZ_CP016211_1_6993027_6994082 or NZ_CP016211_1_7375705_7374044 or NZ_CP016211_1_9787850_9788860

149. sirohydrochlorin ferrochelatase (rxn12221_c0)
   Fe2+ + Sirohydrochlorin ⇌ 2 H+ + Siroheme  (cytosol)

150. D-Glucosamine transport via proton antiport (rxn12526_c0)
   H+ [extracellular space] + GLUM [cytosol] → H+ [cytosol] + GLUM [extracellular space]
   Genes: NZ_CP016211_1_11378414_11379622

151. Itaconate transport via proton symport (rxn12562_c0)
   2 H+ [extracellular space] + Itaconate [extracellular space] ⇌ 2 H+ [cytosol] + Itaconate [cytosol]
   Genes: NZ_CP016211_1_8205066_8203795

152. Cellobiose transport via proton symport (rxn12598_c0)
   H+ [extracellular space] + CELB [extracellular space] ⇌ H+ [cytosol] + CELB [cytosol]
   Genes: NZ_CP016211_1_5196099_5195023

153. NAD transport, nuclear through pores (rxn13361_c0)
   NAD [extracellular space] ⇌ NAD [cytosol]
   Genes: NZ_CP016211_1_1075885_1075031
   MetaNetX MNXR101900

154. NADH-Ubiquinone Oxidoreductase (Na+ translocating) (rxn13753_c0)
   H+ [cytosol] + NADH [cytosol] + 2 Na+ [cytosol] + Ubiquinone-8 [cytosol] → NAD [cytosol] + 2 Na+ [extracellular space] + Ubiquinol-8 [cytosol]
   Genes: NZ_CP016211_1_11378414_11379622 or NZ_CP016211_1_13506554_13509625 or NZ_CP016211_1_14164652_14161704 or NZ_CP016211_1_2248954_2250117 or NZ_CP016211_1_3576806_3579817 or NZ_CP016211_1_7632117_7633337 or NZ_CP016211_1_8205042_8203801 or NZ_CP016211_1_990166_993234

155. 4-Aminobutyrate transport via ABC system (rxn13794_c0)
   H2O [cytosol] + ATP [cytosol] + GABA [extracellular space] → H+ [cytosol] + ADP [cytosol] + Phosphate [cytosol] + GABA [cytosol]
   Genes: NZ_CP016211_1_9787853_9788899

156. D-mannose transport via ABC system (rxn13849_c0)
   H2O [cytosol] + ATP [cytosol] + D-Mannose [extracellular space] → H+ [cytosol] + ADP [cytosol] + Phosphate [cytosol] + D-Mannose [cytosol]
   Genes: NZ_CP016211_1_5196099_5195023 or NZ_CP016211_1_9778088_9779092

157. D-mannitol transport via ABC system (rxn13853_c0)
   H2O [cytosol] + ATP [cytosol] + D-Mannitol [extracellular space] → H+ [cytosol] + ADP [cytosol] + Phosphate [cytosol] + D-Mannitol [cytosol]
   Genes: NZ_CP016211_1_12141069_12140023 or NZ_CP016211_1_5196099_5194987

158. Deoxycholate transporter (rxn43262_c0)
   H+ [cytosol] + Deoxycholate [cytosol] ⇌ H+ [extracellular space] + Deoxycholate [extracellular space]
   Genes: NZ_CP016211_1_13506554_13509625 or NZ_CP016211_1_3576806_3579817 or NZ_CP016211_1_8903699_8905162 or NZ_CP016211_1_990166_993234

159. H2Ot5 (rxn05319_c0)
   H2O [extracellular space] ⇌ H2O [cytosol]
   MetaNetX MNXR98641

160. CO2 transporter via diffusion (rxn05467_c0)
   CO2 [extracellular space] ⇌ CO2 [cytosol]
   MetaNetX MNXR96810

161. O2 transport via diffusion (rxn05468_c0)
   O2 [extracellular space] ⇌ O2 [cytosol]
   MetaNetX MNXR102090

162. 5-Methylthio-D-ribose transport in/out via proton symport (rxn05481_c0)
   H+ [extracellular space] + 5-Methylthio-D-ribose [extracellular space] ⇌ H+ [cytosol] + 5-Methylthio-D-ribose [cytosol]

163. propionate transp or t in via proton symp or t (rxn05634_c0), EC 2.A.20.-.-
   H+ [extracellular space] + Propionate [extracellular space] ⇌ H+ [cytosol] + Propionate [cytosol]

164. Urea transport via facilitate diffusion (rxn05667_c0)
   Urea [extracellular space] ⇌ Urea [cytosol]
   MetaNetX MNXR105156

165. (R)-Propane-1,2-diol transport via diffusion (extracellular to periplasm) (rxn07919_c0)
   (R)-1,2-Propanediol [cytosol] ⇌ (R)-1,2-Propanediol [extracellular space]
   MetaNetX MNXR94683

166. (S)-Propane-1,2-diol transport via diffusion (extracellular to periplasm) (rxn07921_c0)
   1,2-Propanediol [cytosol] ⇌ 1,2-Propanediol [extracellular space]

167. acetaldehyde transport via diffusion (extracellular to periplasm) (rxn08032_c0)
   Acetaldehyde [cytosol] ⇌ Acetaldehyde [extracellular space]

168. Cyanide transport via diffusion (extracellular to periplasm) (rxn08276_c0)
   HCN [cytosol] ⇌ HCN [extracellular space]

169. Dimethyl sulfoxide transport via diffusion (extracellular to periplasm) (rxn08358_c0)
   DMSO [cytosol] ⇌ DMSO [extracellular space]
   MetaNetX MNXR97533

170. Dimethyl sulfide transport via diffusion (extracellular to periplasm) (rxn08359_c0)
   Methyl sulfide [cytosol] ⇌ Methyl sulfide [extracellular space]

171. ethanol transport via diffusion (extracellular to periplasm) (rxn08428_c0)
   Ethanol [cytosol] ⇌ Ethanol [extracellular space]
   MetaNetX MNXR97980

172. Glyceraldehyde transport via diffusion (extracellular to periplasm) (rxn08635_c0)
   D-Glyceraldehyde [cytosol] ⇌ D-Glyceraldehyde [extracellular space]

173. hydrogen peroxide transport via diffusion (external) (rxn08685_c0)
   H2O2 [cytosol] ⇌ H2O2 [extracellular space]
   MetaNetX MNXR98640

174. Indole transport via diffusion (extracellular to periplasm) (rxn08751_c0)
   indol [cytosol] ⇌ indol [extracellular space]
   MetaNetX MNXR100836

175. molybdate transport via diffusion (extracellular to periplasm) (rxn08956_c0)
   Molybdate [cytosol] ⇌ Molybdate [extracellular space]

176. nitrious oxide transport via diffusion (extracellular to periplasm) (rxn08966_c0)
   Nitrous oxide [cytosol] ⇌ Nitrous oxide [extracellular space]

177. nitric oxide transport via diffusion (extracellular to periplasm) (rxn09008_c0)
   NO [cytosol] ⇌ NO [extracellular space]

178. propanal transport via diffusion (extracellular to periplasm) (rxn09169_c0)
   Propanal [cytosol] ⇌ Propanal [extracellular space]

179. Trimethylamine N-oxide transport via diffusion (extracellular to periplasm) (rxn09317_c0)
   (CH3)3NO [cytosol] ⇌ (CH3)3NO [extracellular space]

180. Methanethiol Transport (rxn10470_c0)
   MTTL [extracellular space] ⇌ MTTL [cytosol]

181. Methanethiol:oxygen oxidoreductase (rxn01350_c0), EC 1.8.3.4
   H2O + O2 + MTTL → H+ + H2O2 + Formaldehyde + H2S  (cytosol)
   KEGG R01851; MetaNetX MNXR107204

182. formaldehyde transport via diffusion (extracellular to periplasm) (rxn08461_c0)
   Formaldehyde [cytosol] ⇌ Formaldehyde [extracellular space]

183. methanol:NAD+ oxidoreductase (rxn00430_c0), EC 1.1.1.244
   NAD + Methanol ⇌ H+ + NADH + Formaldehyde  (cytosol)
   KEGG R00605; MetaNetX MNXR95708

184. h2s transport (periplasm) (rxn08689_c0)
   H+ [cytosol] + H2S [cytosol] ⇌ H+ [extracellular space] + H2S [extracellular space]
   MetaNetX MNXR100494

185. L-aspartate semialdehyde sulfurtransferase (rxn41427_c0), EC 2.8.1.16
   3 H+ + H2S + L-Aspartate4-semialdehyde + 2 Reducedferredoxin → H2O + Homocysteine + 2 Oxidizedferredoxin  (cytosol)

186. S-Adenosyl-L-homocysteine hydrolase (rxn00141_c0), EC 3.3.1.1
   H2O + S-Adenosyl-homocysteine ⇌ Adenosine + Homocysteine  (cytosol)
   KEGG R00192; MetaNetX MNXR95492

187. ADNt2r (rxn05318_c0)
   H+ [extracellular space] + Adenosine [extracellular space] ⇌ H+ [cytosol] + Adenosine [cytosol]
   MetaNetX MNXR95461

188. cytochrome P450, CYP711 clan  [SP:A8ITR3_CHLRE] (rxn03572_c0), EC 1.14.14.1
   H2O + DNTP ⇌ H+ + H2S + Paraoxon  (cytosol)

189. Methane Transport (rxn10471_c0)
   Methane [extracellular space] ⇌ Methane [cytosol]
   MetaNetX MNXR96664

190. CO transporter via diffusion (rxn10480_c0)
   CO [cytosol] + H+ [extracellular space] ⇌ H+ [cytosol] + CO [extracellular space]
   MetaNetX MNXR96863

191. Methanol diffusion (rxn10570_c0)
   Methanol [extracellular space] ⇌ Methanol [cytosol]
   MetaNetX MNXR101464

192. Nitrogen exchange, diffusion (rxn10577_c0)
   N2 [extracellular space] ⇌ N2 [cytosol]

193. Ex16 (rxn31154_c0)
   hn [extracellular space] ⇌ hn [cytosol]

194. TrnRxn_cpd03662 (rxn39175_c0)
   n-Butanol [cytosol] ⇌ n-Butanol [extracellular space]

195. Acetone diffusion (rxn90022_c0)
   Acetone [cytosol] ⇌ Acetone [extracellular space]

196. rxn90023_c0
   1,3-Propanediol [cytosol] ⇌ 1,3-Propanediol [extracellular space]

197. Indole-3-Propionate transport (rxn90116_c0)
   H+ [cytosol] + 3-(1H-indol-3-yl)propanoate [cytosol] ⇌ H+ [extracellular space] + 3-(1H-indol-3-yl)propanoate [extracellular space]

198. 3-phenylpropionate transport via proton symport, reversible (periplasm) (rxn09182_c0)
   H+ [extracellular space] + Phenylpropanoate [extracellular space] ⇌ H+ [cytosol] + Phenylpropanoate [cytosol]

199. Phloretate-transport (rxn90117_c0)
   H+ [cytosol] + Phloretate [cytosol] ⇌ H+ [extracellular space] + Phloretate [extracellular space]

200. UTP:alpha-D-glucose-1-phosphate uridylyltransferase (rxn00213_c0), EC 2.7.7.64, 2.7.7.9
   UTP + Glucose-1-phosphate ⇌ PPi + UDP-glucose  (cytosol)
   MetaNetX MNXR100022

201. Glycolate:NAD+ oxidoreductase (rxn00512_c0), EC 1.1.1.26
   NAD + Glycolate → H+ + NADH + Glyoxalate  (cytosol)
   KEGG R00717; MetaNetX MNXR100331

202. Glycolate:NADP+ oxidoreductase (rxn00324_c0), EC 1.1.1.26
   NADP + Glycolate ⇌ H+ + NADPH + Glyoxalate  (cytosol)
   KEGG R00465; MetaNetX MNXR100332

203. dTTP:alpha-D-glucose-1-phosphate thymidylyltransferase (rxn01675_c0), EC 2.7.7.24
   Glucose-1-phosphate + TTP ⇌ PPi + dTDPglucose  (cytosol)
   KEGG R02328; MetaNetX MNXR99846

204. CTP:3-deoxy-D-manno-octulosonate cytidylyltransferase (rxn02405_c0), EC 2.7.7.38
   CTP + KDO → H+ + PPi + CMP-KDO  (cytosol)
   KEGG R03351; MetaNetX MNXR108111

205. N-succinyl-L-glutamate 5-semialdehyde:NAD+ oxidoreductase (rxn03422_c0), EC 1.2.1.71
   H2O + NAD + N-Succinyl-L-glutamate 5-semialdehyde ⇌ 2 H+ + NADH + N-Succinyl-L-glutamate  (cytosol)
   KEGG R05049; MetaNetX MNXR104368

206. D-glycero-beta-D-manno-heptose-7-phosphate aldose-ketose-isomerase (rxn03917_c0), EC 5.3.1.28
   Sedoheptulose7-phosphate ⇌ D-Glycero-D-manno-heptose7-phosphate  (cytosol)
   MetaNetX MNXR104235

207. ATP:D-glycero-beta-D-manno-heptose 7-phosphate 1-phosphotransferase (rxn03918_c0), EC 2.7.1.167
   ATP + D-Glycero-D-manno-heptose7-phosphate → H+ + ADP + D-Glycero-D-manno-heptose1-7-bisphosphate  (cytosol)
   MetaNetX MNXR109732

208. D-glycero-beta-D-manno-heptose 1,7-bisphosphate 7-phosphohydrolase (rxn03919_c0), EC 3.1.3.82
   H2O + D-Glycero-D-manno-heptose1-7-bisphosphate → Phosphate + D-Glycero-D-manno-heptose1-phosphate  (cytosol)
   KEGG R05647; MetaNetX MNXR109733

209. ATP:D-glycero-beta-D-manno-heptose 1-phosphate adenylyltransferase (rxn03916_c0), EC 2.7.7.70
   ATP + D-Glycero-D-manno-heptose1-phosphate ⇌ PPi + ADP-D-glycero-D-manno-heptose  (cytosol)
   KEGG R05644; MetaNetX MNXR100378

210. ADP-D-glycero-D-manno-heptose 6-epimerase (rxn03511_c0), EC 5.1.3.20
   ADP-D-glycero-D-manno-heptose ⇌ ADP-L-glycero-D-manno-heptose  (cytosol)
   KEGG R05176; MetaNetX MNXR95551

211. b-ketoacyl synthetase (Iso-C17:0) (rxn05275_c0)
   17 H+ + 12 NADPH + 6 Malonyl-CoA + Isovaleryl-CoA → 6 CO2 + 5 H2O + 12 NADP + 7 CoA + fa11  (cytosol)

212. b-ketoacyl synthetase (Anteiso-C17:0) (rxn05276_c0)
   17 H+ + 12 NADPH + 6 Malonyl-CoA + 2-Methylbutyryl-CoA → 6 CO2 + 5 H2O + 12 NADP + 7 CoA + fa12  (cytosol)

213. manganese transport in via proton antiport (rxn05618_c0), EC 2.A.55.-.-
   2 H+ [cytosol] + Mn2+ [extracellular space] ⇌ Mn2+ [cytosol] + 2 H+ [extracellular space]

214. nitrate transport in via proton symport (rxn05627_c0)
   H+ [extracellular space] + Nitrate [extracellular space] ⇌ H+ [cytosol] + Nitrate [cytosol]

215. (R)-3-Hydroxytetradecanoly-[acyl-carrier-protein]:UDP-N-acetyl-glucosamine 3-O-(3-hydroxytetradecanoyl)transferase (rxn06729_c0), EC 2.3.1.129
   UDP-N-acetylglucosamine + HMA → ACP + UDP-3-O-(beta-hydroxymyristoyl)-N-acetylglucosamine  (cytosol)
   KEGG R04567; MetaNetX MNXR105028

216. CDP-diacylglycerol synthetase (n-C18:0) (rxn08311_c0), EC 2.7.7.41
   CTP + 1,2-dioctadecanoyl-sn-glycerol 3-phosphate → H+ + PPi + CDP-1,2-dioctadecanoylglycerol  (cytosol)

217. ketol-acid reductoisomerase (2-Acetolactate) (rxn08764_c0), EC 1.1.1.86
   H+ + NADPH + 2-Aceto-2-hydroxybutanoate ⇌ NADP + 2,3-Dihydroxy-3-methylvalerate  (cytosol)

218. (R)-2,3-Dihydroxy-3-methylpentanoate hydro-lyase (rxn03437_c0), EC 4.2.1.9
   2,3-Dihydroxy-3-methylvalerate → H2O + 3MOP  (cytosol)

219. NADH dehydrogenase (ubiquinone-8 & 3 protons) (periplasm) (rxn08972_c0), EC 7.1.1.2, 1.6.5.3
   5 H+ [cytosol] + NADH [cytosol] + Ubiquinone-8 [cytosol] ⇌ NAD [cytosol] + 4 H+ [extracellular space] + Ubiquinol-8 [cytosol]

220. fatty-acyl-CoA synthase (n-C18:0CoA) (rxn09427_c0)
   3 H+ + 2 NADPH + Malonyl-CoA + Palmitoyl-CoA → CO2 + H2O + 2 NADP + CoA + strcoa  (cytosol)

221. isoheptadecanoyl-phosphatidate cytidylyltransferase (rxn10220_c0), EC 2.7.7.41
   CTP + 1,2-diisoheptadecanoyl-sn-glycerol 3-phosphate ⇌ H+ + PPi + CDP-1,2-diisoheptadecanoylglycerol  (cytosol)

222. anteisoheptadecanoyl-phosphatidate cytidylyltransferase (rxn10221_c0), EC 2.7.7.41
   CTP + 1,2-dianteisoheptadecanoyl-sn-glycerol 3-phosphate ⇌ H+ + PPi + CDP-1,2-dianteisoheptadecanoylglycerol  (cytosol)

223. stearoyl-cardiolipin synthase (rxn10336_c0)
   2 Phosphatidylglycerol dioctadecanoyl ⇌ Glycerol + Stearoylcardiolipin (B. subtilis)  (cytosol)

224. glycerol transport in/out via diffusion reversible (rxn05581_c0)
   Glycerol [cytosol] ⇌ Glycerol [extracellular space]
   Genes: NZ_CP016211_1_9142157_9141480
   MetaNetX MNXR100343

225. isoheptadecanoyl-cardiolipin synthase (rxn10337_c0)
   2 Diisoheptadecanoylphosphatidylglycerol ⇌ Glycerol + Isoheptadecanoylcardiolipin (B. subtilis)  (cytosol)

226. anteisoheptadecanoyl-cardiolipin synthase (rxn10338_c0)
   2 Dianteisoheptadecanoylphosphatidylglycerol ⇌ Glycerol + Anteisoheptadecanoylcardiolipin (B. subtilis)  (cytosol)

227. (R)-2,3-Dihydroxy-3-methylbutanoate:NADP+ oxidoreductase (isomerizing) (rxn15466_c0), EC 1.1.1.86
   NADP + (2R)-2,3-dihydroxy-3-methylbutanoate ⇌ H+ + NADPH + (2S)-2-hydroxy-2-methyl-3-oxobutanoate  (cytosol)

228. (R)-2,3-Dihydroxy-3-methylbutanoate hydro-lyase (rxn15467_c0), EC 4.2.1.9
   (2R)-2,3-dihydroxy-3-methylbutanoate → H2O + 3-Methyl-2-oxobutanoate  (cytosol)

229. acetyl-CoA:3-methyl-2-oxobutanoate C-acetyltransferase (thioester-hydrolysing, carboxymethyl-forming) (rxn00902_c0), EC 2.3.3.13, 4.1.3.12
   H2O + Acetyl-CoA + 3-Methyl-2-oxobutanoate → H+ + CoA + 2-Isopropylmalate  (cytosol)
   KEGG R01213; MetaNetX MNXR100879

230. 3-isopropylmalate dehydratase (rxn12193_c0), EC 4.2.1.33
   2-Isopropylmalate ⇌ 3-Isopropylmalate  (cytosol)
   KEGG R10170; MetaNetX MNXR113536

231. dTDP-6-deoxy-L-mannose:NADP+ 4-oxidoreductase (3,5-epimerizing) (rxn15874_c0), EC 1.1.1.-
   NADP + dTDP-rhamnose ⇌ H+ + NADPH + dTDP-4-oxo-6-deoxy-D-glucose  (cytosol)

232. 2-(2-carboxy-4-methylthiazol-5-yl)ethyl phosphate isomerase (rxn16823_c0), EC 5.3.99.10
   (2R,5Z)-4-methyl-5-[2-(phosphonatooxy)ethylidene]-2,5-dihydro-1,3-thiazole-2-carboxylate → 2-(2-Carboxy-4-methylthiazol-5-yl)ethyl phosphate  (cytosol)

233. 4-Hydroxybutanoate:NAD+ oxidoreductase (rxn38972_c0), EC 1.2.1.16
   H+ + NADH + 4-Oxobutanoate ⇌ NAD + 4-Hydroxybutanoate  (cytosol)

234. ammonia monooxygenase (rxn90090_c0), EC 1.14.99.39
   O2 + NH3 + Ubiquinol-8 → H+ + H2O + Ubiquinone-8 + Hydroxylamine  (cytosol)

235. hydroxylamine dehydrogenase (rxn40053_c0), EC 1.7.2.6
   H2O [cytosol] + 4 Cytochrome c3+ [cytosol] + Hydroxylamine [cytosol] → Nitrite [cytosol] + 4 Cytochrome c2+ [cytosol] + 5 H+ [extracellular space]

236. Nitrite oxidoreductase (rxn90091_c0)
   H2O + Nitrite + 2 Cytochrome c3+ → 2 H+ + 2 Cytochrome c2+ + Nitrate  (cytosol)

237. Quinone reductase (rxn90092_c0)
   2 Cytochrome c2+ [cytosol] + 3 H+ [extracellular space] + Ubiquinone-8 [cytosol] → H+ [cytosol] + 2 Cytochrome c3+ [cytosol] + Ubiquinol-8 [cytosol]

238. rxn12029 (rxn12029_c0), EC 1.14.14.1
   2 O2 + Irinotecan + 2 Reduced flavoprotein → 2 H2O + NPC + 2 Oxidized flavoprotein + Glutaral  (cytosol)
   KEGG R08257; MetaNetX MNXR111812

239. rxn11334 (rxn11334_c0)
   H+ [extracellular space] + Nicotinamide [extracellular space] ⇌ H+ [cytosol] + Nicotinamide [cytosol]

240. (R)-Glycerate:NAD+ oxidoreductase (rxn01280_c0), EC 1.1.1.60
   H+ + NADH + Tartronate semialdehyde → NAD + Glycerate  (cytosol)
   KEGG R01745; MetaNetX MNXR100682

241. squalene,NADPH:oxygen oxidoreductase (2,3-epoxidizing) (rxn02063_c0), EC 1.14.14.17, 1.14.13.132
   H+ + O2 + NADPH + Supraene → H2O + NADP + Squalene 2,3-oxide  (cytosol)
   KEGG R02874; MetaNetX MNXR104447

242. 1-Phosphatidyl-D-myo-inositol inositolphosphohydrolase (rxn06362_c0), EC 3.1.4.3
   H2O + 1-Phosphatidyl-myo-inositol → H+ + Inositol 1-phosphate + 1,2-Diacyl-sn-glycerol  (cytosol)
   KEGG R03332; MetaNetX MNXR108100

243. Fatty acid (dodecanoate) transport via facilitated irreversible diffusion (extracellular to periplasm) (rxn08318_c0)
   ddca [cytosol] ⇌ ddca [extracellular space]

244. Transport of citrate, extracellular (rxn05211_c0), EC 2.A.1.6.-
   3 H+ [extracellular space] + Citrate [extracellular space] ⇌ 3 H+ [cytosol] + Citrate [cytosol]

245. L-asparagine transport in via proton symport (rxn05508_c0)
   H+ [extracellular space] + L-Asparagine [extracellular space] ⇌ H+ [cytosol] + L-Asparagine [cytosol]
   MetaNetX MNXR96066

246. L-glutamine reversible transport via proton symport (rxn09678_c0)
   H+ [extracellular space] + L-Glutamine [extracellular space] ⇌ H+ [cytosol] + L-Glutamine [cytosol]

247. INSt2r (rxn05316_c0)
   H+ [extracellular space] + Inosine [extracellular space] ⇌ H+ [cytosol] + Inosine [cytosol]
   MetaNetX MNXR100850

248. S-adenosylmethionine permease SAM3 (rxn09696_c0)
   H+ [extracellular space] + S-Adenosyl-L-methionine [extracellular space] ⇌ H+ [cytosol] + S-Adenosyl-L-methionine [cytosol]

249. S-Adenosyl-L-methionine:uroporphyrin-III C-methyltransferase (rxn02287_c0), EC 2.1.1.107
   2 S-Adenosyl-L-methionine + UroporphyrinogenIII ⇌ H+ + 2 S-Adenosyl-homocysteine + Precorrin 2  (cytosol)
   KEGG R03194; MetaNetX MNXR105137

250. S-adenosyl-L-methionine:uroporphyrinogen-III C-methyltransferase (rxn05005_c0), EC 2.1.1.107
   S-Adenosyl-L-methionine + UroporphyrinogenIII ⇌ H+ + S-Adenosyl-homocysteine + Precorrin 1  (cytosol)
   KEGG R07237; MetaNetX MNXR110922

251. sirohydrochlorin dehydrogenase (rxn13395_c0)
   NADP + Precorrin 2 ⇌ 2 H+ + NADPH + Sirohydrochlorin  (cytosol)

252. glycerol-3-phosphate transport in via proton symport (rxn05578_c0)
   H+ [extracellular space] + Glycerol-3-phosphate [extracellular space] ⇌ H+ [cytosol] + Glycerol-3-phosphate [cytosol]

253. Taurine transport via proton symport (rxn12554_c0)
   H+ [extracellular space] + Taurine [extracellular space] ⇌ H+ [cytosol] + Taurine [cytosol]

254. Formylkynurenine hydrolase (rxn02767_c0), EC 3.7.1.3
   H2O + N-Formylkynurenine → H+ + L-Alanine + Formylanthranilate  (cytosol)
   KEGG R03936; MetaNetX MNXR108539

255. Riboflavin permease (rxn05224_c0)
   Riboflavin [extracellular space] ⇌ Riboflavin [cytosol]

256. Guanosine ion-coupled transport (rxn05204_c0)
   H+ [extracellular space] + Guanosine [extracellular space] ⇌ H+ [cytosol] + Guanosine [cytosol]

257. Biomass pseudo reaction (BIOMASS_PSEUDO)
   → 5 D-Glucose + 5 D-Fructose + 100 O2 + 100 NH3 + 100 Phosphate + 100 H2O + 100 H+ + 100 Na+ + 100 K+ + 100 Cl- + 100 Fe2+ + 100 fe3 + 100 Co2+ + 100 Mg + 100 Sulfate + 100 H2S + 100 Zn2+ + 100 Cu2+ + 100 Putrescine + 100 Ca2+  (cytosol)

258. Zn2+-exporting ATPase (rxn09388_c0), EC 3.6.3.5, 7.2.2.j
   H2O [cytosol] + ATP [cytosol] + Zn2+ [cytosol] → H+ [cytosol] + ADP [cytosol] + Phosphate [cytosol] + Zn2+ [extracellular space]
   Genes: NZ_CP016211_1_1162620_1165031 or NZ_CP016211_1_5119726_5121930 or NZ_CP016211_1_5125631_5124084 or NZ_CP016211_1_5372550_5370310 or NZ_CP016211_1_9587247_9589067
   MetaNetX MNXR105277

259. zinc transport via ABC system (rxn05150_c0), EC 3.A.1.15.-, 7.2.2.s
   H2O [cytosol] + ATP [cytosol] + Zn2+ [extracellular space] → H+ [cytosol] + ADP [cytosol] + Phosphate [cytosol] + Zn2+ [cytosol]
   Genes: NZ_CP016211_1_1162620_1165031 or NZ_CP016211_1_5119726_5121930 or NZ_CP016211_1_5125631_5124084 or NZ_CP016211_1_5372550_5370310 or NZ_CP016211_1_9587247_9589067
   MetaNetX MNXR105281

260. zinc (Zn+2) transport out via proton antiport (periplasm) (rxn09389_c0)
   Zn2+ [cytosol] + 2 H+ [extracellular space] ⇌ 2 H+ [cytosol] + Zn2+ [extracellular space]
   Genes: NZ_CP016211_1_13506554_13509625 or NZ_CP016211_1_14661640_14658665 or NZ_CP016211_1_3374486_3371433 or NZ_CP016211_1_5134052_5130984 or NZ_CP016211_1_9053473_9050414 or NZ_CP016211_1_990166_993234
   MetaNetX MNXR105278

261. Copper-transporting ATPase (rxn05528_c0), EC 3.6.3.-, 3.6.3.4, 3.A.3.-.-
   H2O [cytosol] + ATP [cytosol] + Cu2+ [cytosol] → H+ [cytosol] + ADP [cytosol] + Phosphate [cytosol] + Cu2+ [extracellular space]
   Genes: NZ_CP016211_1_1162620_1165031 or NZ_CP016211_1_4736361_4734124 or NZ_CP016211_1_5119726_5121930 or NZ_CP016211_1_5125631_5124084 or NZ_CP016211_1_5372535_5370307 or NZ_CP016211_1_5672345_5675911
   MetaNetX MNXR96950

262. copper transport out via proton antiport (rxn08275_c0)
   H+ [extracellular space] + Cu2+ [cytosol] ⇌ H+ [cytosol] + Cu2+ [extracellular space]
   Genes: NZ_CP016211_1_13506554_13509625 or NZ_CP016211_1_14749873_14746574 or NZ_CP016211_1_1667657_1670803 or NZ_CP016211_1_9053473_9050414 or NZ_CP016211_1_990166_993234

263. Copper transport via ABC system (rxn10481_c0)
   H2O [cytosol] + ATP [cytosol] + Cu2+ [extracellular space] → H+ [cytosol] + ADP [cytosol] + Phosphate [cytosol] + Cu2+ [cytosol]
   Genes: NZ_CP016211_1_1162620_1165031 or NZ_CP016211_1_4736361_4734124 or NZ_CP016211_1_5119726_5121930 or NZ_CP016211_1_5125631_5124084 or NZ_CP016211_1_5372535_5370307 or NZ_CP016211_1_5672345_5675911

264. calcium efflux  via ABC system (rxn05513_c0), EC 3.6.3.-, 3.6.3.8, 7.2.2.h
   H2O [cytosol] + ATP [cytosol] + Ca2+ [cytosol] → H+ [cytosol] + ADP [cytosol] + Phosphate [cytosol] + Ca2+ [extracellular space]
   Genes: NZ_CP016211_1_2235930_2233195 or NZ_CP016211_1_48031_50601 or NZ_CP016211_1_5125871_5124018 or NZ_CP016211_1_5372550_5370310
   MetaNetX MNXR96435

265. calcium transport via ABC system (rxn10447_c0), EC 3.6.3.-
   H2O [cytosol] + ATP [cytosol] + Ca2+ [extracellular space] → H+ [cytosol] + ADP [cytosol] + Phosphate [cytosol] + Ca2+ [cytosol]
   Genes: NZ_CP016211_1_2235930_2233195 or NZ_CP016211_1_48031_50601 or NZ_CP016211_1_5125871_5124018 or NZ_CP016211_1_5372550_5370310
   MetaNetX MNXR96434

266. carboxyspermidine:NADP+ oxidoreductase (rxn15947_c0), EC 1.5.1.-, 1.5.1.43
   H+ + NADPH + Putrescine + L-Aspartate4-semialdehyde ⇌ H2O + NADP + (2S)-2-amino-5-[(3-aminopropyl)amino]pentanoate  (cytosol)

267. carboxyspermidine carboxy-lyase (spermidine-forming) (rxn15949_c0), EC 4.1.1.-, 4.1.1.96
   H+ + (2S)-2-amino-5-[(3-aminopropyl)amino]pentanoate → CO2 + Spermidine  (cytosol)

268. spermidine transport in via proton antiport (rxn05652_c0)
   Spermidine [cytosol] + H+ [extracellular space] → H+ [cytosol] + Spermidine [extracellular space]
   Genes: NZ_CP016211_1_11966379_11967461
   MetaNetX MNXR104497

269. spermidine transport via ABC system (rxn05175_c0), EC 3.6.3.31
   H2O [cytosol] + ATP [cytosol] + Spermidine [extracellular space] → H+ [cytosol] + ADP [cytosol] + Phosphate [cytosol] + Spermidine [cytosol]
   Genes: NZ_CP016211_1_12141069_12140023 or NZ_CP016211_1_9787850_9788860
   MetaNetX MNXR104494

270. Transport of spermidine, extracellular (rxn09660_c0)
   Spermidine [extracellular space] + H+ [extracellular space] → H+ [cytosol] + Spermidine [cytosol]
   Genes: NZ_CP016211_1_11966379_11967461

271. putrescine transport in via proton antiport, irreversible (rxn13392_c0)
   Putrescine [cytosol] + H+ [extracellular space] → H+ [cytosol] + Putrescine [extracellular space]

272. putrescine transport via ABC system (rxn05163_c0), EC 3.6.3.31
   H2O [cytosol] + ATP [cytosol] + Putrescine [extracellular space] → H+ [cytosol] + ADP [cytosol] + Phosphate [cytosol] + Putrescine [cytosol]
   Genes: NZ_CP016211_1_12141069_12140023 or NZ_CP016211_1_9787850_9788860
   MetaNetX MNXR103338

273. Cobalt (Co+2) ABC transporter (periplasm) (rxn08239_c0)
   H2O [cytosol] + ATP [cytosol] + Co2+ [cytosol] → H+ [cytosol] + ADP [cytosol] + Phosphate [cytosol] + Co2+ [extracellular space]
   Genes: NZ_CP016211_1_3291309_3293051 or NZ_CP016211_1_5119726_5121930 or NZ_CP016211_1_5125631_5124084 or NZ_CP016211_1_5372550_5370310

274. Cobalt-ABC transport (rxn05166_c0)
   H2O [cytosol] + ATP [cytosol] + Co2+ [extracellular space] → H+ [cytosol] + ADP [cytosol] + Phosphate [cytosol] + Co2+ [cytosol]
   Genes: NZ_CP016211_1_3291309_3293051 or NZ_CP016211_1_5119726_5121930 or NZ_CP016211_1_5125631_5124084 or NZ_CP016211_1_5372550_5370310

275. cobalt (Co+2) transport out via proton antiport (periplasm) (rxn08240_c0)
   Co2+ [cytosol] + 2 H+ [extracellular space] ⇌ 2 H+ [cytosol] + Co2+ [extracellular space]
   Genes: NZ_CP016211_1_3374486_3371433 or NZ_CP016211_1_5134052_5130984 or NZ_CP016211_1_9053473_9050414

276. monosaccharide-transporting ATPase (rxn05160_c0), EC 3.6.3.17
   H2O [cytosol] + ATP [cytosol] + D-Ribose [extracellular space] → H+ [cytosol] + ADP [cytosol] + Phosphate [cytosol] + D-Ribose [cytosol]
   Genes: NZ_CP016211_1_10623689_10622163 or NZ_CP016211_1_6099058_6097583
   MetaNetX MNXR104034

277. D-ribose transport out via ABC system (rxn05644_c0), EC 3.A.1.2.-
   H2O [cytosol] + ATP [cytosol] + D-Ribose [cytosol] → H+ [cytosol] + ADP [cytosol] + Phosphate [cytosol] + D-Ribose [extracellular space]
   Genes: NZ_CP016211_1_10623689_10622163 or NZ_CP016211_1_6099058_6097583

278. L-arabinose transport via ABC system (rxn05173_c0)
   H2O [cytosol] + ATP [cytosol] + L-Arabinose [extracellular space] → H+ [cytosol] + ADP [cytosol] + Phosphate [cytosol] + L-Arabinose [cytosol]
   Genes: NZ_CP016211_1_10623686_10622130 or NZ_CP016211_1_5196099_5195023 or NZ_CP016211_1_6099058_6097583

279. L-arabinose transport via proton symport (rxn05500_c0)
   L-Arabinose [extracellular space] + H+ [extracellular space] ⇌ H+ [cytosol] + L-Arabinose [cytosol]
   Genes: NZ_CP016211_1_8903699_8905162

280. L-arabinose transport via proton antiport (periplasm) (rxn08141_c0)
   L-Arabinose [cytosol] + H+ [extracellular space] → H+ [cytosol] + L-Arabinose [extracellular space]
   Genes: NZ_CP016211_1_8903699_8905162

281. nickel transport via ABC system (rxn05174_c0), EC 3.6.3.24, 7.2.2.i
   H2O [cytosol] + ATP [cytosol] + Ni2+ [extracellular space] → H+ [cytosol] + ADP [cytosol] + Phosphate [cytosol] + Ni2+ [cytosol]
   Genes: NZ_CP016211_1_2235993_2233189 or NZ_CP016211_1_3291309_3293051 or NZ_CP016211_1_5125631_5124084 or NZ_CP016211_1_5372550_5370310 or NZ_CP016211_1_9777069_9778013

282. Nickle (Ni+2) ABC transporter (periplasm) (rxn08989_c0)
   H2O [cytosol] + ATP [cytosol] + Ni2+ [cytosol] → H+ [cytosol] + ADP [cytosol] + Phosphate [cytosol] + Ni2+ [extracellular space]
   Genes: NZ_CP016211_1_2235993_2233189 or NZ_CP016211_1_3291309_3293051 or NZ_CP016211_1_5125631_5124084 or NZ_CP016211_1_5372550_5370310 or NZ_CP016211_1_9777069_9778013

283. nickle (Ni+2) transport out via proton antiport (periplasm) (rxn08990_c0)
   Ni2+ [cytosol] + 2 H+ [extracellular space] ⇌ 2 H+ [cytosol] + Ni2+ [extracellular space]
   Genes: NZ_CP016211_1_5134052_5130984 or NZ_CP016211_1_9053473_9050414

284. ATP phosphohydrolase (polar-amino-acid-importing) (rxn05237_c0), EC 3.6.3.21
   H2O [cytosol] + ATP [cytosol] + L-Cysteine [extracellular space] → H+ [cytosol] + ADP [cytosol] + Phosphate [cytosol] + L-Cysteine [cytosol]
   Genes: NZ_CP016211_1_12023754_12023098
   MetaNetX MNXR97025

285. L-cysteine export via ABC system (cytoplasm to periplasm) (rxn08280_c0)
   H2O [cytosol] + ATP [cytosol] + L-Cysteine [cytosol] → H+ [cytosol] + ADP [cytosol] + Phosphate [cytosol] + L-Cysteine [extracellular space]
   Genes: NZ_CP016211_1_12023754_12023098
   MetaNetX MNXR97026

286. L-cysteine reversible transport via proton symport (rxn09690_c0)
   H+ [extracellular space] + L-Cysteine [extracellular space] ⇌ H+ [cytosol] + L-Cysteine [cytosol]
   Genes: NZ_CP016211_1_13506554_13509625 or NZ_CP016211_1_7632117_7633337
   MetaNetX MNXR97027

287. L-cysteine hydrogen-sulfide-lyase (adding sulfite; L-cysteate-forming) (rxn00651_c0), EC 4.4.1.10
   Sulfite + L-Cysteine → H+ + H2S + L-Cysteate  (cytosol)
   KEGG R00901; MetaNetX MNXR106739

288. HISt2 (rxn05299_c0)
   H+ [extracellular space] + L-Histidine [extracellular space] ⇌ H+ [cytosol] + L-Histidine [cytosol]
   Genes: NZ_CP016211_1_14621575_14619974 or NZ_CP016211_1_8903699_8905162

289. L-histidine transport in via proton antiport (vacuolar) (rxn13314_c0)
   L-Histidine [cytosol] + H+ [extracellular space] → H+ [cytosol] + L-Histidine [extracellular space]
   Genes: NZ_CP016211_1_14621575_14619974 or NZ_CP016211_1_8903699_8905162

290. Arginine symporter (rxn05303_c0)
   H+ [extracellular space] + L-Arginine [extracellular space] ⇌ H+ [cytosol] + L-Arginine [cytosol]
   Genes: NZ_CP016211_1_14621575_14619974 or NZ_CP016211_1_8903699_8905162

291. L-arginine transport out via proton antiport (cytoplasm to periplasm) (rxn08154_c0)
   L-Arginine [cytosol] + H+ [extracellular space] → H+ [cytosol] + L-Arginine [extracellular space]
   Genes: NZ_CP016211_1_14621575_14619974 or NZ_CP016211_1_8903699_8905162

292. L-lysine transport out via proton antiport reversible (rxn05305_c0)
   L-Lysine [cytosol] + H+ [extracellular space] → H+ [cytosol] + L-Lysine [extracellular space]
   Genes: NZ_CP016211_1_14621575_14619974 or NZ_CP016211_1_8903699_8905162

293. Lysine transporter (rxn08854_c0)
   H+ [extracellular space] + L-Lysine [extracellular space] ⇌ H+ [cytosol] + L-Lysine [cytosol]
   Genes: NZ_CP016211_1_14621575_14619974 or NZ_CP016211_1_8903699_8905162
   MetaNetX MNXR101266

294. Cadmium-translocating P-type ATPase (rxn05516_c0), EC 3.6.3.3, 3.6.3.46, 3.A.3.-.-
   H2O [cytosol] + ATP [cytosol] + Cd2+ [cytosol] → H+ [cytosol] + ADP [cytosol] + Phosphate [cytosol] + Cd2+ [extracellular space]
   Genes: NZ_CP016211_1_1162620_1165031 or NZ_CP016211_1_2235930_2233180 or NZ_CP016211_1_5119726_5121930 or NZ_CP016211_1_5125631_5124084 or NZ_CP016211_1_5372535_5370307

295. cadmium (Cd+2) transport out via proton antiport (periplasm) (rxn08196_c0)
   H+ [extracellular space] + Cd2+ [cytosol] ⇌ H+ [cytosol] + Cd2+ [extracellular space]
   Genes: NZ_CP016211_1_3374486_3371433 or NZ_CP016211_1_5134052_5130984 or NZ_CP016211_1_9053473_9050414

296. cadmium transport in via ABC system (rxn10453_c0)
   H2O [cytosol] + ATP [cytosol] + Cd2+ [extracellular space] → H+ [cytosol] + ADP [cytosol] + Phosphate [cytosol] + Cd2+ [cytosol]
   Genes: NZ_CP016211_1_1162620_1165031 or NZ_CP016211_1_2235930_2233180 or NZ_CP016211_1_5119726_5121930 or NZ_CP016211_1_5125631_5124084 or NZ_CP016211_1_5372535_5370307

297. chromate transport out via proton antiport (rxn05526_c0), EC 2.A.51.-.-
   H+ [extracellular space] + chromate [cytosol] → H+ [cytosol] + chromate [extracellular space]
   Genes: NZ_CP016211_1_9136221_9137306

298. chromate transport in/out via proton symport (rxn13686_c0)
   H+ [extracellular space] + chromate [extracellular space] ⇌ H+ [cytosol] + chromate [cytosol]
   Genes: NZ_CP016211_1_9136221_9137306

299. formate transport in via proton symport (rxn05559_c0)
   H+ [extracellular space] + Formate [extracellular space] ⇌ H+ [cytosol] + Formate [cytosol]
   Genes: NZ_CP016211_1_10137643_10136294

300. formate transport out via proton antiport (rxn10860_c0)
   Formate [cytosol] + H+ [extracellular space] → H+ [cytosol] + Formate [extracellular space]
   Genes: NZ_CP016211_1_10137643_10136294

301. oxalate formate antiporter (rxn27362_c0)
   Formate [cytosol] + H+ [extracellular space] + Oxalate [extracellular space] ⇌ H+ [cytosol] + Oxalate [cytosol] + Formate [extracellular space]
   Genes: NZ_CP016211_1_10137643_10136294

302. Arginine permease (rxn05628_c0)
   H+ [extracellular space] + Ornithine [extracellular space] ⇌ H+ [cytosol] + Ornithine [cytosol]
   Genes: NZ_CP016211_1_14621575_14619974

303. ornithine mitochondrial transport via proton antiport (rxn09731_c0)
   Ornithine [cytosol] + H+ [extracellular space] → H+ [cytosol] + Ornithine [extracellular space]
   Genes: NZ_CP016211_1_14621575_14619974